A KEGG organism pathway
Organism: Ctenocephalides felis (cat flea) (Eukaryotes > Animals > Insects > other Insecta)
Genes are placed on KEGG's reference pathway by orthology. The organism may not use every step.

## Reaction sequence 1
1. (Gal)2 (GlcA)1 (Xyl)1 (Ser)1 => (Gal)2 (GlcA)1 (GlcNAc)1 (Xyl)1 (Ser)1. UDP-N-acetyl-D-glucosamine + G00157 <=> UDP + G00162 (R05930, EC 2.4.1.223). Catalysed by alpha-1,4-N-acetylglucosaminyltransferase EXTL3: 113370457, 113370853.
2. (Gal)2 (GlcA)1 (GlcNAc)1 (Xyl)1 (Ser)1 => (Gal)2 (GlcA)2 (GlcNAc)1 (Xyl)1 (Ser)1. UDP-D-glucuronate + G00162 <=> UDP + G00163 (R05935, EC 2.4.1.225). Catalysed by glucuronyl/N-acetylglucosaminyl transferase EXT1: 113365782, 113366316; glucuronyl/N-acetylglucosaminyl transferase EXT2: 113369841, 113369842.
3. (Gal)2 (GlcA)2 (GlcNAc)1 (Xyl)1 (Ser)1 => (Gal)2 (GlcA)2 (GlcNAc)2 (Xyl)1 (Ser)1. UDP-N-acetyl-D-glucosamine + G00163 <=> UDP + G00164 (R05936, EC 2.4.1.224). Catalysed by alpha-1,4-N-acetylglucosaminyltransferase EXTL3: 113370457, 113370853.

## Reaction sequence 2 (genes listed for only part of it)
1. [Protein]-L-serine => (Xyl)1 (Ser)1. UDP-D-xylose + [Protein]-L-serine <=> UDP + G00154 (R05925, EC 2.4.2.26). Catalysed by protein xylosyltransferase: oxt (113367478).
2. (Xyl)1 (Ser)1 => (Gal)1 (Xyl)1 (Ser)1. UDP-D-galactose + G00154 <=> UDP + G00155 (R05926, EC 2.4.1.133). Catalysed by xylosylprotein 4-beta-galactosyltransferase: beta4GalT7 (113384753).
3. (Gal)1 (Xyl)1 (Ser)1 => (Gal)2 (Xyl)1 (Ser)1. Reaction R05927. No gene is listed for this step.
4. (Gal)2 (Xyl)1 (Ser)1 => (Gal)2 (GlcA)1 (Xyl)1 (Ser)1. UDP-D-glucuronate + G00156 <=> UDP + G00157 (R05928, EC 2.4.1.135). Catalysed by galactosylgalactosylxylosylprotein 3-beta-glucuronosyltransferase 3: GlcAT-I (113389660).

## Further reactions
- G00164 + UDP-D-glucuronate <=> G00165 + UDP (R10138, EC 2.4.1.225). Catalysed by glucuronyl/N-acetylglucosaminyl transferase EXT1: 113365782, 113366316; glucuronyl/N-acetylglucosaminyl transferase EXT2: 113369841, 113369842.
- G00165 + UDP-N-acetyl-D-glucosamine <=> G13062 + UDP (R10139, EC 2.4.1.224). Catalysed by glucuronyl/N-acetylglucosaminyl transferase EXT1: 113365782, 113366316; glucuronyl/N-acetylglucosaminyl transferase EXT2: 113369841, 113369842.

## Other genes on the map
- 113363891: bifunctional heparan sulfate N-deacetylase/N-sulfotransferase-like [K02577; EC 3.5.1.-, 2.8.2.8]
- 113363902: D-glucuronyl C5-epimerase-like [K01793; EC 5.1.3.17]
- 113377896: LOW QUALITY PROTEIN: D-glucuronyl C5-epimerase-like [K01793; EC 5.1.3.17]
- 113388136: heparin sulfate O-sulfotransferase-like [K02513; EC 2.8.2.-]
- 113388139: heparin sulfate O-sulfotransferase-like [K02513; EC 2.8.2.-]
- 113370324: heparan-sulfate 6-O-sulfotransferase 1-like [K02514; EC 2.8.2.-]
- Hs6st (113371668): heparan-sulfate 6-O-sulfotransferase 1 [K02514; EC 2.8.2.-]
- 113381031: heparan-sulfate 6-O-sulfotransferase 1-like [K02514; EC 2.8.2.-]
- 113383136: heparan sulfate glucosamine 3-O-sulfotransferase 1-like [K08104; EC 2.8.2.23]

This pathway is Glycosaminoglycan biosynthesis - heparan sulfate / heparin - Ctenocephalides felis (cat flea).
KEGG pathway cfel00534
Class: Metabolism > Glycan biosynthesis and metabolism

## Modules complete in this genome
- Glycosaminoglycan biosynthesis, heparan sulfate backbone (M00059)
